Photosynthesis > photophosphorylation > linear electron flow > ferredoxin electron carrier activities > NADP-reduction-targeted ferredoxin (Fd)
Sequoiadendron giganteum, MapMan bin assignment (PLAZA 5.0)

Identifier: 1.1.5.1.1
Parent bin: Photosynthesis > photophosphorylation > linear electron flow > ferredoxin electron carrier activities

Genes assigned to this bin (3):
- SEGI_19466
- SEGI_16217
- SEGI_10916
